S-adenosyl-L-methionine biosynthesis in Ochrobactrum quorumnocens

Class: Amino-acid biosynthesis. Proteins placed by automatic annotation (unreviewed entries).

Other members. Genes: F3W84_16875 (A0A248UF80)
